Pathway: Lysine degradation - Rhizobium esperanzae
KEGG pathway rez00310
Organism: Rhizobium esperanzae (Prokaryotes > Bacteria > Alphaproteobacteria > Rhizobium)
Derived from the reference map by orthology, which does not show that the pathway is active here.
Class: Metabolism > Amino acid metabolism

Reactions:
- 5-Oxopentanoate <=> Glutarate. 5-Oxopentanoate + NAD+ + H2O <=> Glutarate + NADH + H+ (R02401, EC 1.2.1.20). Catalysed by succinate-semialdehyde dehydrogenase / glutarate-semialdehyde dehydrogenase: gabD-1 (AMJ99_CH00094), gabD-2 (AMJ99_PB00127), AMJ99_PA00035, AMJ99_PD00439, AMJ99_CH02276.
- Glutarate => Glutaryl-CoA. Glutarate + Succinyl-CoA <=> Glutaryl-CoA + Succinate (R13035, EC 2.8.3.-). Catalysed by glutaryl-CoA transferase: AMJ99_CH03045.
- Glutaryl-CoA => Crotonoyl-CoA. Glutaryl-CoA + Electron-transferring flavoprotein <=> Crotonoyl-CoA + Reduced electron-transferring flavoprotein + CO2 (R02488, EC 1.3.8.6). Catalysed by glutaryl-CoA dehydrogenase: gcdH (AMJ99_PC00284).
- Crotonoyl-CoA => (S)-3-Hydroxybutanoyl-CoA. (S)-3-Hydroxybutanoyl-CoA <=> Crotonoyl-CoA + H2O (R03026, EC 4.2.1.17). Catalysed by enoyl-CoA hydratase: fadB (AMJ99_CH00369); 3-hydroxyacyl-CoA dehydrogenase / enoyl-CoA hydratase / 3-hydroxybutyryl-CoA epimerase: fadJ (AMJ99_CH00573).
- (S)-3-Hydroxybutanoyl-CoA <=> Acetoacetyl-CoA. (S)-3-Hydroxybutanoyl-CoA + NAD+ <=> Acetoacetyl-CoA + NADH + H+ (R01975, EC 1.1.1.35). Catalysed by 3-hydroxyacyl-CoA dehydrogenase / enoyl-CoA hydratase / 3-hydroxybutyryl-CoA epimerase: fadJ.
- Acetoacetyl-CoA => Acetyl-CoA. 2 Acetyl-CoA <=> CoA + Acetoacetyl-CoA (R00238, EC 2.3.1.9). Catalysed by acetyl-CoA C-acetyltransferase: vraB (AMJ99_PD00017), phbA (AMJ99_CH04296), AMJ99_PA00086, fadA (AMJ99_CH00572).
- D-Lysine <=> 6-Amino-2-oxohexanoate (R13034). Catalysed by D-lysine oxidase: AMJ99_CH00778.
- L-Pipecolate => (S)-2,3,4,5-Tetrahydropyridine-2-carboxylate. (S)-2,3,4,5-Tetrahydropyridine-2-carboxylate <=> L-Pipecolate (R08414). Catalysed by L-pipecolate oxidase: AMJ99_CH04332.
- L-2-Aminoadipate 6-semialdehyde <=> L-2-Aminoadipate (R13037). Catalysed by L-aminoadipate-semialdehyde dehydrogenase: AMJ99_CH04333.
- 2-Oxoadipate => (R)-2-Hydroxyglutarate. 2-Oxoadipate + Oxygen <=> (R)-2-Hydroxyglutarate + CO2 (R13011, EC 1.13.11.93). Catalysed by 2-oxoadipate dioxygenase/decarboxylase: AMJ99_CH04331.
- (R)-2-Hydroxyglutarate <=> 2-Oxoglutarate (R13036, EC 1.1.-.-). Catalysed by (R)-2-hydroxyglutarate dehydrogenase: AMJ99_PD00191.
- [Dihydrolipoyllysine-residue succinyltransferase] S-glutaryldihydrolipoyllysine => Glutaryl-CoA. Glutaryl-CoA + Enzyme N6-(dihydrolipoyl)lysine <=> CoA + [Dihydrolipoyllysine-residue succinyltransferase] S-glutaryldihydrolipoyllysine (R02571, EC 2.3.1.61). Catalysed by 2-oxoglutarate dehydrogenase E2 component (dihydrolipoamide succinyltransferase): sucB (AMJ99_CH04165).
- Enzyme N6-(dihydrolipoyl)lysine => Enzyme N6-(lipoyl)lysine. Enzyme N6-(dihydrolipoyl)lysine + NAD+ <=> Enzyme N6-(lipoyl)lysine + NADH + H+ (R07618, EC 1.8.1.4). Catalysed by dihydrolipoyl dehydrogenase: AMJ99_CH04160, lpdA (AMJ99_CH02079), lpdV (AMJ99_PA00091).
- 5-Aminopentanal => 5-Aminopentanoate. 5-Aminopentanal + NAD+ + H2O <=> 5-Aminopentanoate + NADH + H+ (R12215, EC 1.2.1.19). Catalysed by aminobutyraldehyde dehydrogenase: prr (AMJ99_CH03948).
- L-Lysine <=> (3S)-3,6-Diaminohexanoate (R00461, EC 5.4.3.2). Catalysed by lysine 2,3-aminomutase: kamA (AMJ99_CH04320).
- D-Lysine <=> 6-Amino-2-oxohexanoate. D-Lysine + 2-Oxo acid <=> 6-Amino-2-oxohexanoate + D-Amino acid (R02851, EC 2.6.1.21). Catalysed by D-alanine transaminase: dat (AMJ99_CH02117).
- 4-Trimethylammoniobutanal => 4-Trimethylammoniobutanoate. 4-Trimethylammoniobutanal + NAD+ + H2O <=> 4-Trimethylammoniobutanoate + NADH + H+ (R03283, EC 1.2.1.3). Catalysed by aldehyde dehydrogenase (NAD+): AMJ99_PD00437, AMJ99_PD00461.

Compounds on the reference map, across all species:
Acetyl-CoA; 2-Oxoglutarate; Glycine; Succinate; L-Lysine; Thiamin diphosphate; Butanoyl-CoA; Acetoacetate; 2-Oxoadipate; Acetoacetyl-CoA; L-Pipecolate; 5-Aminopentanoate; N6-(L-1,3-Dicarboxypropyl)-L-lysine; (S)-2,3,4,5-Tetrahydropyridine-2-carboxylate; Carnitine; Glutarate; Glutaryl-CoA; D-Lysine; Crotonoyl-CoA; L-2-Aminoadipate; 5-Aminopentanamide; (R)-2-Hydroxyglutarate; (3S)-3,6-Diaminohexanoate; (S)-3-Hydroxybutanoyl-CoA; 4-Trimethylammoniobutanal; 4-Trimethylammoniobutanoate; (3S,5S)-3,5-Diaminohexanoate; Procollagen 5-hydroxy-L-lysine; (3S)-3-Hydroxy-N6,N6,N6-trimethyl-L-lysine; Cadaverine; Protein lysine; N6-Acetyl-L-lysine; 5-Acetamidopentanoate; (S)-2-Hydroxyglutarate; 6-Amino-2-oxohexanoate; 5-Oxopentanoate; 5-Phosphooxy-L-lysine; (S)-5-Amino-3-oxohexanoic acid; N6,N6,N6-Trimethyl-L-lysine; D-Lysopine; L-2-Aminoadipate 6-semialdehyde; Delta1-Piperideine-2-carboxylate; 5-(D-Galactosyloxy)-L-lysine-procollagen; (2R,5S)-2,5-Diaminohexanoate; L-3-Aminobutyryl-CoA; Protein N6-methyl-L-lysine; Protein N6,N6-dimethyl-L-lysine; Protein N6,N6,N6-trimethyl-L-lysine; 6-Acetamido-2-oxohexanoate; 2-Amino-5-oxohexanoate; [Dihydrolipoyllysine-residue succinyltransferase] S-glutaryldihydrolipoyllysine; 5-Aminopentanal; Enzyme N6-(lipoyl)lysine; Enzyme N6-(dihydrolipoyl)lysine; L-Hydroxylysine; 4-Carboxy-1-hydroxybutyryl-ThPP

Related pathways:
- Citrate cycle (TCA cycle); Lysine biosynthesis; Biotin metabolism
